# Riboflavin metabolism - Nitrosopumilus piranensis
KEGG pathway nid00740
Organism: Nitrosopumilus piranensis (Prokaryotes > Archaea > Nitrososphaerota > Nitrosopumilus)
Projected from a reference pathway through KEGG orthologs, so not all of it need apply to this organism.
Only part of this genome's gene assignments is listed here.
Class: Metabolism > Metabolism of cofactors and vitamins

## Riboflavin biosynthesis, fungi, GTP => riboflavin/FMN/FAD (module M00911, partly present)
1. GTP => 2,5-Diamino-6-(5-phospho-D-ribosylamino)pyrimidin-4(3H)-one. Reaction R00425.
2. 2,5-Diamino-6-(5-phospho-D-ribosylamino)pyrimidin-4(3H)-one => 2,5-Diamino-6-(5-phospho-D-ribitylamino)pyrimidin-4(3H)-one. 2,5-Diamino-6-(5-phospho-D-ribosylamino)pyrimidin-4(3H)-one + NADH + H+ <=> 2,5-Diamino-6-(5-phospho-D-ribitylamino)pyrimidin-4(3H)-one + NAD+ (R09375, EC 1.1.1.302). Catalysed by 2,5-diamino-6-(ribosylamino)-4(3H)-pyrimidinone 5'-phosphate reductase: ribD (NPIRD3C_0441). Alternatively: 2,5-Diamino-6-(5-phospho-D-ribosylamino)pyrimidin-4(3H)-one + NADPH + H+ <=> 2,5-Diamino-6-(5-phospho-D-ribitylamino)pyrimidin-4(3H)-one + NADP+ (R09376, EC 1.1.1.302). Catalysed by 2,5-diamino-6-(ribosylamino)-4(3H)-pyrimidinone 5'-phosphate reductase: ribD.
3. 2,5-Diamino-6-(5-phospho-D-ribitylamino)pyrimidin-4(3H)-one => 5-Amino-6-(5'-phospho-D-ribitylamino)uracil. Reaction R09377.
4. 5-Amino-6-(5'-phospho-D-ribitylamino)uracil => 5-Amino-6-(1-D-ribitylamino)uracil. Reaction R07280.
5. New starting compound: D-Ribulose 5-phosphate => L-3,4-Dihydroxybutan-2-one 4-phosphate. D-Ribulose 5-phosphate <=> L-3,4-Dihydroxybutan-2-one 4-phosphate + Formate (R07281, EC 4.1.99.12). Catalysed by 3,4-dihydroxy 2-butanone 4-phosphate synthase: ribB (NPIRD3C_0437).
6. 5-Amino-6-(1-D-ribitylamino)uracil + L-3,4-Dihydroxybutan-2-one 4-phosphate => 6,7-Dimethyl-8-(D-ribityl)lumazine. 5-Amino-6-(1-D-ribitylamino)uracil + L-3,4-Dihydroxybutan-2-one 4-phosphate <=> 6,7-Dimethyl-8-(D-ribityl)lumazine + 2 H2O + Orthophosphate (R04457, EC 2.5.1.78). Catalysed by 6,7-dimethyl-8-ribityllumazine synthase: ribH (NPIRD3C_0438).
7. 6,7-Dimethyl-8-(D-ribityl)lumazine => Riboflavin. 2 6,7-Dimethyl-8-(D-ribityl)lumazine <=> Riboflavin + 5-Amino-6-(1-D-ribitylamino)uracil (R00066, EC 2.5.1.9). Catalysed by riboflavin synthase: ribE (NPIRD3C_0436).
8. Riboflavin => FMN. Reaction R00549.
9. FMN => FAD. ATP + FMN <=> Diphosphate + FAD (R00161, EC 2.7.7.2). Catalysed by FAD synthetase: NPIRD3C_0826.

## Further reactions
- GTP => 2-Amino-5-formylamino-6-(5-phospho-D-ribosylamino)pyrimidin-4(3H)-one. GTP + 3 H2O <=> 2-Amino-5-formylamino-6-(5-phospho-D-ribosylamino)pyrimidin-4(3H)-one + 2 Orthophosphate (R07306, EC 3.5.4.29). Catalysed by GTP cyclohydrolase IIa: gch (NPIRD3C_0439).
- Riboflavin => FMN. CTP + Riboflavin <=> CDP + FMN (R08574, EC 2.7.1.161). Catalysed by riboflavin kinase, archaea type: ribK (NPIRD3C_0824).
- Reduced FMN => Dimethylbenzimidazole. Reduced FMN + Oxygen <=> Dimethylbenzimidazole + D-Erythrose 4-phosphate + H2O (R09083, EC 1.13.11.79). Catalysed by 5,6-dimethylbenzimidazole synthase: bluB (NPIRD3C_0186).
- Dimethylallyl phosphate + Reduced FMN => Prenylated FMNH2. Dimethylallyl phosphate + Reduced FMN <=> Prenylated FMNH2 + Orthophosphate (R11225, EC 2.5.1.129). Catalysed by flavin prenyltransferase: NPIRD3C_1453.
- Dimethylallyl diphosphate => Dimethylallyl phosphate. Dimethylallyl diphosphate + H2O <=> Dimethylallyl phosphate + Orthophosphate (R12896, EC 3.6.1.-). Catalysed by ADP-ribose diphosphatase: nudF (NPIRD3C_0165).
